EMBL GEMs Sphingomonas laterariae LNB2: Glyoxylate Metabolism
Organism: Sphingomonas laterariae LNB2
3 reactions and 2 genes.
The model file names no subsystems; reactions are grouped by the subsystem or pathway that their identifiers have in BiGG, VMH, KEGG or MetaCyc, so a group may be only a fragment of its pathway.

1. Glycerate kinase, EC 2.7.1.31
   ATP + (R)-Glycerate → 3-Phospho-D-glycerate + ADP + H+  (cytosol)
   Genes: WP_089219471.1

2. Glycolate dehydrogenase (NAD), EC 1.1.1.79
   Glyoxylate + H+ + Nicotinamide adenine dinucleotide - reduced → Glycolate + Nicotinamide adenine dinucleotide  (cytosol)
   Genes: WP_089217929.1

3. Glycolate dehydrogenase (NADP), EC 1.1.1.79
   Glyoxylate + H+ + Nicotinamide adenine dinucleotide phosphate - reduced → Glycolate + Nicotinamide adenine dinucleotide phosphate  (cytosol)
   Genes: WP_089217929.1